mycosis fungoides
Mus musculus, Rat Genome Database disease ontology annotations

A chronic, malignant T-cell lymphoma of the skin. In the late stages, the LYMPH NODES and viscera are affected.

Identifier: DOID:8691
Synonyms: MF; mycosis fungoides lymphoma
Parent terms: is a primary cutaneous T-cell non-Hodgkin lymphoma
Evidence codes: ISO sequence orthology

Genes annotated directly (5):
- Hif1a (hypoxia inducible factor 1, alpha subunit): ISO PMID:24127318
- Clu (clusterin): disease progression, ISO PMID:23702390
- H2-Ab1 (histocompatibility 2, class II antigen A, beta 1): susceptibility, ISO PMID:15761416
- Tnfrsf1b (tumor necrosis factor receptor superfamily, member 1b): ISO from CTD PMID:26258847
- Sod2 (superoxide dismutase 2, mitochondrial): ISO PMID:20833513
